Molybdopterin biosynthesis in Mycolicibacterium cosmeticum

Class: Cofactor biosynthesis. Proteins placed by automatic annotation (unreviewed entries).

Member: molybdopterin molybdotransferase (EC 2.10.1.1). Genes: BN977_01829 (W9BJF5), BN977_04258 (W9BLD0)
  adenylyl-molybdopterin + molybdate = Mo-molybdopterin + AMP + H(+) [RHEA:35047]
Member: GTP 3',8-cyclase (EC 4.1.99.22). Genes: moaA (BN977_02006, W9AX99)
  GTP + AH2 + S-adenosyl-L-methionine = (8S)-3',8-cyclo-7,8-dihydroguanosine 5'-triphosphate + 5'-deoxyadenosine + L-methionine + A + H(+) [RHEA:49576]
Member: cyclic pyranopterin monophosphate synthase (EC 4.6.1.17). Genes: moaC (BN977_02012, W9AXA3)
  (8S)-3',8-cyclo-7,8-dihydroguanosine 5'-triphosphate = cyclic pyranopterin phosphate + diphosphate [RHEA:49580]
